IMP biosynthesis via salvage pathway in Echeneis naucrates

Class: Purine metabolism. Proteins placed by automatic annotation (unreviewed entries).

Sub-pathway: IMP from AMP
Step 1 of 1: AMP deaminase (EC 3.5.4.6). Genes: LOC115043239 (A0A665UHE2), ampd3a (A0A665URJ4), ampd2b (A0A665UUB9), ampd1 (A0A665VWN7), ampd3b (A0A665WN00)
  AMP + H2O + H(+) = IMP + NH4(+) [RHEA:14777]

Sub-pathway: IMP from hypoxanthine
Step 1 of 1: hypoxanthine phosphoribosyltransferase (EC 2.4.2.8). Genes: LOC115058303 (A0A665T878), LOC115060870 (A0A665X6N0)
  IMP + diphosphate = hypoxanthine + 5-phospho-alpha-D-ribose 1-diphosphate [RHEA:17973]
Step 1 of 1: hypoxanthine phosphoribosyltransferase (EC 2.4.2.8). Genes: hprt1l (A0A665UD09), hprt1 (A0A665WTJ4)
  IMP + diphosphate = hypoxanthine + 5-phospho-alpha-D-ribose 1-diphosphate [RHEA:17973]
  GMP + diphosphate = guanine + 5-phospho-alpha-D-ribose 1-diphosphate [RHEA:25424]
Step 1 of 1: hypoxanthine phosphoribosyltransferase (EC 2.4.2.8). Genes: hprt1 (A0A665WUK8)
  GMP + diphosphate = guanine + 5-phospho-alpha-D-ribose 1-diphosphate [RHEA:25424]
  IMP + diphosphate = hypoxanthine + 5-phospho-alpha-D-ribose 1-diphosphate [RHEA:17973]

Not placed at a step:
Other members. Genes: LOC115043239 (A0A665UJA9)
